Tricarboxylic acid cycle in Muriicola jejuensis

Class: Carbohydrate metabolism. Proteins placed by automatic annotation (unreviewed entries).

Sub-pathway: (S)-malate from fumarate
Step 1 of 1: fumarate hydratase (EC 4.2.1.2). Genes: fumC (GWK09_11500, A0A6P0ULN1)
  (S)-malate = fumarate + H2O [RHEA:12460]

Sub-pathway: isocitrate from oxaloacetate
Step 1 of 2: citrate synthase (unknown stereospecificity) (EC 2.3.3.16); citrate (Si)-synthase (EC 2.3.3.1). Genes: GWK09_08435 (A0A6P0UB60)
  oxaloacetate + acetyl-CoA + H2O = citrate + CoA + H(+) [RHEA:16845]
Step 2 of 2: aconitate hydratase (EC 4.2.1.3). Genes: GWK09_01205 (A0A6P0U770)
  citrate = D-threo-isocitrate [RHEA:10336]

Sub-pathway: succinate from succinyl-CoA (ligase route)
Step 1 of 1: succinate--CoA ligase (ADP-forming) (EC 6.2.1.5); succinate--CoA ligase (GDP-forming) (EC 6.2.1.4). Genes: sucC (GWK09_09425, A0A6P0UBV7), sucD (GWK09_11900, A0A6P0ULV3)
  succinate + ATP + CoA = succinyl-CoA + ADP + phosphate [RHEA:17661]
  GTP + succinate + CoA = succinyl-CoA + GDP + phosphate [RHEA:22120]
